A KEGG organism pathway
Organism: Protobothrops mucrosquamatus (Taiwan habu) (Eukaryotes > Animals > Reptiles > Squamata)
The steps and any description are KEGG's general ones. This genome's genes are matched to them by orthology.

Interactions and regulation (reference wiring, genes placed by orthology)
* LSP1 indirectly activates HRAS group (HRAS, KRAS, NRAS, MRAS, RRAS, RRAS2, 107282493 [KRAS], 107296269 [KRAS]) by phosphorylation.
* HRAS group activates 107295520 [RAF1].
* 107295520 [RAF1] activates RELA by phosphorylation.
* RELA induces expression of 107292495 [IL12B] and IL1B.
* Calcium cation activates CALML4 group (CALML4, CALM2, CALML6, CALM3, CALM1, 107292429 [CALM], 107297355 [CALM], 107302156 [CALM], 114923392 [CALM]).
* CALML4 group activates PPP3CC/PPP3CA.
* PPP3CC/PPP3CA activates NFATC1 group (NFATC1, NFATC2, NFATC3, NFATC4) by dephosphorylation.
* 107296291 [PYCARD] activates 107288559 [CASP1].
* NFATC1 group induces expression of IL10, EGR2/EGR3 and PTGS2.
* D-Mannose activates 107287241 [CLEC4L_M]/107287243 [CLEC4L_M].
* 107287241 [CLEC4L_M]/107287243 [CLEC4L_M] binds LSP1.
* LSP1 binds ARHGEF12.
* LSP1 indirectly activates SRC.
* ARHGEF12 activates HRAS group and RHOA/107288688 [RHOA]/107296007 [RHOA].
* 107295520 [RAF1] binds KSR1 and PLK3.
* RELA binds NFKB1.
* SRC activates 107295520 [RAF1] by phosphorylation.
* FCER1G binds SYK.
* SYK activates CARD9.
* CARD9 binds BCL10.
* BCL10 binds MALT1.
* CBLB inhibits SYK by ubiquitination.
* SYK activates PLCG2.
* SYK binds PTPN11/107297989 [PTPN11].
* SYK indirectly activates MAP3K14 by phosphorylation.
* PLCG2 activates D-myo-Inositol 1,4,5-trisphosphate and Diacylglycerol.
* D-myo-Inositol 1,4,5-trisphosphate activates ITPR1/ITPR2/ITPR3.
* MAP3K14 activates CHUK/114923654 [IKBKA] by phosphorylation.
* CHUK/114923654 [IKBKA] activates NFKB2 by phosphorylation.
* PRKCD activates MAPK1/107282702 [ERK]/107293871 [ERK].
* PRKCD activates CARD9 by phosphorylation.
* MAPK1/107282702 [ERK]/107293871 [ERK] indirectly activates Hydrogen peroxide/Hydroxyl radical.
* The complex of CARD9 + BCL10 + MALT1 activates the complex of IKBKG + CHUK/IKBKB/114923654 [IKBKA], MAPK12 group (MAPK12, MAPK11, MAPK14, MAPK13), MAPK8/MAPK9/MAPK10 and MAPK1/107282702 [ERK]/107293871 [ERK].
* MAPK1/107282702 [ERK]/107293871 [ERK] activates JUN by phosphorylation.
* MAPK8/MAPK9/MAPK10 activates JUN by phosphorylation.
* MAPK12 group activates JUN by phosphorylation.
* The complex of IKBKG + CHUK/IKBKB/114923654 [IKBKA] phosphorylates NFKBIA.
* NFKBIA dissociates from the complex of NFKB1 + RELA.
* The complex of CARD9 + BCL10 + MALT1 activates the complex of IKBKG + CHUK/IKBKB/114923654 [IKBKA], MAPK12 group, MAPK8/MAPK9/MAPK10 and MAPK1/107282702 [ERK]/107293871 [ERK].
* The complex of IKBKG + CHUK/IKBKB/114923654 [IKBKA] phosphorylates NFKBIA.
* NFKBIA dissociates from the complex of NFKB1 + RELA.
* IKBKG binds CHUK/IKBKB/114923654 [IKBKA].
* JUN induces expression of 107292495 [IL12B].
* The complex of NFKB1 + RELA induces expression of IL1B, 107296549 [TNF], IL6, 107292495 [IL12B] and IL10.
* L-Fucose activates 107287241 [CLEC4L_M]/107287243 [CLEC4L_M].
* LSP1 binds CYLD group (CYLD, 107286615 [CYLD], 107294154 [CYLD], 107298819 [CYLD]).
* CYLD group inhibits BCL3.
* The complex of NFKB1 + RELA induces expression of IL6, IL10 and 107292495 [IL12B].
* 107298060 [IRF9] binds STAT1.
* STAT1 binds STAT2.
* The complex of NFKB1 + RELA induces expression of IL6, IL1B and 107296549 [TNF].
* The complex of STAT2 + STAT1 + 107298060 [IRF9] induces expression of IL17D.
* The complex of CARD9 + BCL10 + MALT1 activates the complex of IKBKG + CHUK/IKBKB/114923654 [IKBKA].
* The complex of CARD9 + BCL10 + MALT1 indirectly activates PIK3CA group (PIK3CA, PIK3CB, PIK3CD, PIK3R2, PIK3R1, 107284997 [PIK3CA_B_D], 107283596 [PIK3R1_2_3]).
* PIK3CA group indirectly activates AKT2/AKT3/AKT1.
* AKT2/AKT3/AKT1 activates MDM2 by phosphorylation.
* The complex of IKBKG + CHUK/IKBKB/114923654 [IKBKA] phosphorylates NFKBIA.
* NFKBIA dissociates from the complex of NFKB1 + RELA.
* MDM2 binds IRF1.
* BCL3 binds NFKB1.
* The complex of BCL3 + NFKB1 induces expression of IL10.
* The complex of BCL3 + NFKB1 represses expression of IL6 and 107292495 [IL12B].
* The complex of MDM2 + IRF1 represses expression of 107292495 [IL12B].
* The complex of CARD9 + BCL10 + MALT1 activates the complex of IKBKG + CHUK/IKBKB/114923654 [IKBKA].
* NFKB1 binds RELA.
* The complex of NFKB1 + RELA induces expression of IL6, 107292495 [IL12B] and IL1B.
* NFATC1 group induces expression of IL17D.

Genes
* 107284997: phosphatidylinositol-4,5-bisphosphate 3-kinase catalytic subunit alpha/beta/delta [K00922; EC 2.7.1.153]
* PIK3CA (107285699): phosphatidylinositol 4,5-bisphosphate 3-kinase catalytic subunit alpha isoform [K00922; EC 2.7.1.153]
* PIK3CB (107292269): phosphatidylinositol 4,5-bisphosphate 3-kinase catalytic subunit beta isoform [K00922; EC 2.7.1.153]
* PIK3CD (107292340): phosphatidylinositol 4,5-bisphosphate 3-kinase catalytic subunit delta isoform [K00922; EC 2.7.1.153]
* 107288559: caspase-1 [K01370; EC 3.4.22.36]
* CALML4 (107283902): calmodulin-like protein 4 [K02183]
* CALM2 (107287851): calmodulin-2 [K02183]
* CALML6 (107290686): calmodulin-like protein 6 [K02183]
* CALM3 (107291942): calmodulin-3 [K02183]
* CALM1 (107292392): calmodulin-1 [K02183]
* 107292429: calmodulin-like [K02183]
* 107297355: calmodulin-A [K02183]
* 107302156: calmodulin, striated muscle-like [K02183]
* 114923392: calmodulin, striated muscle-like [K02183]
* NFKB1 (107299002): nuclear factor NF-kappa-B p105 subunit [K02580]
* PIK3R2 (107282273): phosphatidylinositol 3-kinase regulatory subunit beta [K02649]
* 107283596: phosphoinositide-3-kinase regulatory subunit alpha/beta/delta [K02649]
* PIK3R1 (107286152): phosphatidylinositol 3-kinase regulatory subunit alpha isoform X1 [K02649]
* HRAS (107287923): GTPase HRas [K02833]
* 107296549: tumor necrosis factor superfamily, member 2 [K03156]
* PPP3CC (107289259): serine/threonine-protein phosphatase 2B catalytic subunit gamma isoform [K04348; EC 3.1.3.16]
* PPP3CA (107298959): serine/threonine-protein phosphatase 2B catalytic subunit alpha isoform isoform X1 [K04348; EC 3.1.3.16]
* 107295520: RAF proto-oncogene serine/threonine-protein kinase [K04366; EC 2.7.11.1]
* 107282702: mitogen-activated protein kinase 1-like [K04371; EC 2.7.11.24]
* MAPK1 (107293420): mitogen-activated protein kinase 1 [K04371; EC 2.7.11.24]
* 107293871: mitogen-activated protein kinase 1 [K04371; EC 2.7.11.24]
* MAPK8 (107293954): mitogen-activated protein kinase 8 isoform X3 [K04440; EC 2.7.11.24]
* MAPK9 (107294632): mitogen-activated protein kinase 9 [K04440; EC 2.7.11.24]
* MAPK10 (107303183): mitogen-activated protein kinase 10 isoform X1 [K04440; EC 2.7.11.24]
* MAPK12 (107286325): mitogen-activated protein kinase 12 [K04441; EC 2.7.11.24]
* MAPK11 (107286326): mitogen-activated protein kinase 11 [K04441; EC 2.7.11.24]
* MAPK14 (107292823): mitogen-activated protein kinase 14 isoform X1 [K04441; EC 2.7.11.24]
* MAPK13 (107292825): mitogen-activated protein kinase 13 [K04441; EC 2.7.11.24]
* NFATC1 (107287411): nuclear factor of activated T-cells, cytoplasmic 1 [K04446]
* JUN (107302456): transcription factor AP-1 [K04448]
* AKT2 (107285678): RAC-beta serine/threonine-protein kinase isoform X1 [K04456; EC 2.7.11.1]
* AKT3 (107292994): RAC-gamma serine/threonine-protein kinase [K04456; EC 2.7.11.1]
* AKT1 (107302433): RAC-alpha serine/threonine-protein kinase [K04456; EC 2.7.11.1]
* MAP3K14 (107303029): mitogen-activated protein kinase kinase kinase 14 [K04466; EC 2.7.11.25]
* CHUK (107291445): inhibitor of nuclear factor kappa-B kinase subunit alpha [K04467; EC 2.7.11.10]
* 114923654: inhibitor of nuclear factor kappa-B kinase subunit alpha [K04467; EC 2.7.11.10]
* NFKB2 (107294835): nuclear factor of kappa light polypeptide gene enhancer in B-cells 2 [K04469]
* RHOA (107288686): transforming protein RhoA [K04513]
* 107288688: Ras homolog gene family, member A [K04513]
* 107296007: Ras homolog gene family, member A [K04513]
* IL1B (107283245): interleukin-1 beta [K04519]
* 107298060: uncharacterized protein LOC107298060 [K04693]
* NFKBIA (107290218): NF-kappa-B inhibitor alpha [K04734]
* RELA (107297118): transcription factor p65 [K04735]
* ITPR1 (107293430): inositol 1,4,5-trisphosphate receptor type 1 isoform X1 [K04958]
* ITPR2 (107296465): inositol 1,4,5-trisphosphate receptor type 2 [K04959]
* ITPR3 (107287061): inositol 1,4,5-trisphosphate receptor type 3 [K04960]
* IL6 (107282781): interleukin-6 [K05405]
* 107292495: interleukin 12B [K05425]
* IL10 (107297703): interleukin-10 [K05443]
* IL17D (107286121): interleukin-17D [K05492]
* SRC (107287254): proto-oncogene tyrosine-protein kinase Src [K05704; EC 2.7.10.2]
* SYK (107291984): tyrosine-protein kinase SYK [K05855; EC 2.7.10.2]
* PLCG2 (107292601): 1-phosphatidylinositol 4,5-bisphosphate phosphodiesterase gamma-2 [K05859; EC 3.1.4.11]
* PRKCD (107293197): protein kinase C delta type [K06068; EC 2.7.11.13]
* 107287241: hepatic lectin-like [K06563]
* 107287243: hepatic lectin [K06563]
* MDM2 (107284408): E3 ubiquitin-protein ligase Mdm2 isoform X1 [K06643; EC 2.3.2.27]
* IKBKB (107287960): inhibitor of nuclear factor kappa-B kinase subunit beta [K07209; EC 2.7.11.10]
* IKBKG (107284206): NF-kappa-B essential modulator [K07210]
* PTPN11 (107286989): tyrosine-protein phosphatase non-receptor type 11 [K07293; EC 3.1.3.48]
* 107297989: tyrosine-protein phosphatase non-receptor type 11 [K07293; EC 3.1.3.48]
* BCL10 (107285244): B-cell CLL/lymphoma 10 [K07368]
* MALT1 (107297615): mucosa-associated lymphoid tissue lymphoma translocation protein 1 [K07369; EC 3.4.22.-]
* ARHGEF12 (107285540): Rho guanine nucleotide exchange factor 12 [K07532]
* 107282493: GTPase KRas [K07827]
* KRAS (107295639): GTPase KRas isoform X1 [K07827]
* 107296269: GTPase KRas [K07827]
* NRAS (107284053): GTPase NRas [K07828]
* RRAS (107282439): ras-related protein R-Ras [K07830]
* RRAS2 (107294100): ras-related protein R-Ras2 [K07830]
* MRAS (107295186): ras-related protein M-Ras [K07831]
* FCER1G (107299349): high affinity immunoglobulin epsilon receptor subunit gamma [K07983]
* 107286615: ubiquitin carboxyl-terminal hydrolase CYLD-like [K08601; EC 3.4.19.12]
* 107294154: ubiquitin carboxyl-terminal hydrolase CYLD-like [K08601; EC 3.4.19.12]
* CYLD (107295351): ubiquitin carboxyl-terminal hydrolase CYLD [K08601; EC 3.4.19.12]
* 107298819: ubiquitin carboxyl-terminal hydrolase CYLD-like [K08601; EC 3.4.19.12]
* PLK3 (107283415): serine/threonine-protein kinase PLK3 [K08862; EC 2.7.11.21]
* BCL3 (107298037): B-cell CLL/lymphoma 3 protein [K09258]
* IRF1 (107290656): interferon regulatory factor 1 [K09444]
* STAT1 (107289220): signal transducer and activator of transcription 1-alpha/beta [K11220]
* STAT2 (107290900): signal transducer and activator of transcription 2 isoform X1 [K11221]
* PTGS2 (107285158): prostaglandin-endoperoxide synthase 2 [K11987; EC 1.14.99.1]
* EGR2 (107287910): early growth response protein 2 [K12496]
* EGR3 (107289256): early growth response protein 3 [K12497]
* CARD9 (107292080): caspase recruitment domain-containing protein 9 [K12794]
* 107296291: apoptosis-associated speck-like protein containing a CARD [K12799]
* LSP1 (107297946): lymphocyte-specific protein 1 [K14957]
* KSR1 (107296206): kinase suppressor of Ras 1 [K14958]
* NFATC2 (107286073): nuclear factor of activated T-cells, cytoplasmic 2 [K17332]
* NFATC3 (107295032): nuclear factor of activated T-cells, cytoplasmic 3 [K17333]
* NFATC4 (107286616): nuclear factor of activated T-cells, cytoplasmic 4 [K17334]
* CBLB (107287381): E3 ubiquitin-protein ligase CBL-B [K22517; EC 2.3.2.27]

The pathway described above: C-type lectin receptor signaling pathway - Protobothrops mucrosquamatus (Taiwan habu)
KEGG pathway pmur04625
Class: Organismal Systems > Immune system
